Protein biosynthesis > organelle machinery > plastidial ribosome > large ribosomal subunit proteome > component psRPL12
Zea mays, MapMan bin assignment (PLAZA 5.0)

Identifier: 17.7.2.1.10
Parent bin: Protein biosynthesis > organelle machinery > plastidial ribosome > large ribosomal subunit proteome

Genes assigned to this bin (1):
- LOC107275245 (50S ribosomal protein L7/L12, chloroplastic-like)
